Glycerol degradation via glycerol kinase pathway in Caballeronia insecticola

Class: Polyol metabolism. Proteins placed by automatic annotation (unreviewed entries).

Sub-pathway: sn-glycerol 3-phosphate from glycerol
Step 1 of 1: glycerol kinase (EC 2.7.1.30). Genes: glpK (BRPE64_ACDS04310, R4WMU0), glpK (BRPE64_CCDS00370, R4WXU6)
  glycerol + ATP = sn-glycerol 3-phosphate + ADP + H(+) [RHEA:21644]
